S-adenosylmethioninamine biosynthesis in Monodon monoceros

Class: Amine and polyamine biosynthesis. Proteins placed by automatic annotation (unreviewed entries).

Sub-pathway: S-adenosylmethioninamine from S-adenosyl-L-methionine
Step 1 of 1: adenosylmethionine decarboxylase (EC 4.1.1.50). Genes: AMD1 (A0A8C6AUG9), ENSMMNG00015015982.1 (A0A8C6BXA5), LOC114895696 (A0A8C6F0B6)
  S-adenosyl-L-methionine + H(+) = S-adenosyl 3-(methylsulfanyl)propylamine + CO2 [RHEA:15981]
